One subsystem of 16bestgem Ectocarpus crouaniorum 2c MALE, a genome-scale metabolic model of Ectocarpus crouaniorum: 3 reactions and 3 genes.

reaction | equation | compartment | EC | gene rule | PMID
S-Adenosyl-L-homocysteine homocysteinylribohydrolase | S-adenosyl-L-homocysteine + H2O -> S-ribosyl-L-homocysteine + adenine | cytosol | - | E_crouaniorum_2c_M_contig16_3366_1 | -
5-methyltetrahydropteroyltri-L-glutamate:L-homocysteine S-methyltransferase | 5-methyltetrahydropteroyl tri-L-glutamate + L-homocysteine -> tetrahydropteroyl tri-L-glutamate + L-methionine | cytosol | - | E_crouaniorum_2c_M_contig28_8368_1 | -
ATP:L-methione S-adenosyltransferase | ATP + L-methionine + H2O -> S-adenosyl-L-methionine + phosphate + diphosphate | cytosol | - | E_crouaniorum_2c_M_contig21_6382_1 | -

Genes: E_crouaniorum_2c_M_contig16_3366_1, E_crouaniorum_2c_M_contig28_8368_1, E_crouaniorum_2c_M_contig21_6382_1

Subsystem: S-adenosyl-L-methionine salvage I